Organism: Lachancea fermentati. Proteins placed by automatic annotation (unreviewed entries).

Sub-pathway: L-glutamate from 2-oxoglutarate and L-glutamine (NAD(+) route)
Step 1 of 1: glutamate synthase (NADH) (EC 1.4.1.14). Genes: LAFE_0B02212G (A0A1G4M7J5)
  2 L-glutamate + NAD(+) = L-glutamine + 2-oxoglutarate + NADH + H(+) [RHEA:13753]

Pathway: L-glutamate biosynthesis via GLT pathway (amino-acid biosynthesis) in Lachancea fermentati.
